Chromatin organisation > nucleosome remodeling > ISWI chromatin remodeling complexes > ISWI-CRA complex
Solanum lycopersicum, MapMan bin assignment (MapMan store resource 539)

Identifier: 12.4.2.3
Parent bin: Chromatin organisation > nucleosome remodeling > ISWI chromatin remodeling complexes
Child terms with annotated genes: Chromatin organisation > nucleosome remodeling > ISWI chromatin remodeling complexes > ISWI-CRA complex > component RINGLET/RLT (2); Chromatin organisation > nucleosome remodeling > ISWI chromatin remodeling complexes > ISWI-CRA complex > component ARID5 (1); Chromatin organisation > nucleosome remodeling > ISWI chromatin remodeling complexes > ISWI-CRA complex > component FHA (2)

Chromatin organisation > nucleosome remodeling > ISWI chromatin remodeling complexes > ISWI-CRA complex > component RINGLET/RLT (2):
LOC101253299, Solyc02g077660

Chromatin organisation > nucleosome remodeling > ISWI chromatin remodeling complexes > ISWI-CRA complex > component ARID5 (1):
- LOC101260515 (AT-rich interactive domain-containing protein 4)

Chromatin organisation > nucleosome remodeling > ISWI chromatin remodeling complexes > ISWI-CRA complex > component FHA (2):
LOC101250151, LOC101250901
